D-ribose degradation in Beta vulgaris subsp. vulgaris

Class: Carbohydrate metabolism. Proteins placed by automatic annotation (unreviewed entries).

Sub-pathway: D-ribose 5-phosphate from beta-D-ribopyranose
Step 2 of 2: ribokinase (EC 2.7.1.15). Genes: BVRB_4g095330 (A0A0J8BB86)
  D-ribose + ATP = D-ribose 5-phosphate + ADP + H(+) [RHEA:13697]
